Organism: Magnolia biondii
Source: MapMan bin assignment (PLAZA 5.0)

Genes assigned to this bin (2):
- MBI19_g11824_MAGBIO
- MBI04_g46547_MAGBIO

MapMan bin: Phytohormone action > signalling peptides > CRP (cysteine-rich-peptide) category > EPF/EPFL-peptide activity > ERF-peptide receptor (ER)
Identifier: 11.10.2.3.2
Parent bin: Phytohormone action > signalling peptides > CRP (cysteine-rich-peptide) category > EPF/EPFL-peptide activity
